Organism: Puniceibacterium sediminis. Proteins placed by automatic annotation (unreviewed entries).

Sub-pathway: xanthine from guanine
Step 1 of 1: guanine deaminase (EC 3.5.4.3). Genes: SAMN06265370_11074 (A0A238XAY3)
  guanine + H2O + H(+) = xanthine + NH4(+) [RHEA:14665]

Pathway: guanine degradation (purine metabolism) in Puniceibacterium sediminis.
